Glutathione metabolism in Ustilago hordei

Class: Sulfur metabolism. Proteins placed by automatic annotation (unreviewed entries).

Member: gamma-glutamyltransferase (EC 2.3.2.2); glutathione gamma-glutamate hydrolase (EC 3.4.19.13). Genes: UHOR_03760 (I2FXW2)
  an N-terminal (5-L-glutamyl)-[peptide] + an alpha-amino acid = 5-L-glutamyl amino acid + an N-terminal L-alpha-aminoacyl-[peptide] [RHEA:23904]
  glutathione + H2O = L-cysteinylglycine + L-glutamate [RHEA:28807]
  an S-substituted glutathione + H2O = an S-substituted L-cysteinylglycine + L-glutamate [RHEA:59468]
Member: glutathione gamma-glutamate hydrolase (EC 3.4.19.13); gamma-glutamyltransferase (EC 2.3.2.2). Genes: UHOR_03512 (I2FZ88)
  an S-substituted glutathione + H2O = an S-substituted L-cysteinylglycine + L-glutamate [RHEA:59468]
  an N-terminal (5-L-glutamyl)-[peptide] + an alpha-amino acid = 5-L-glutamyl amino acid + an N-terminal L-alpha-aminoacyl-[peptide] [RHEA:23904]
  glutathione + H2O = L-cysteinylglycine + L-glutamate [RHEA:28807]
